# XRCC5
Organism: Homo sapiens

Predicted complexes listed under this subunit:
XRCC5, LIG3, HLTF, APLF [hu.MAP]
XRCC5, CETN2, XPC, PARP2 [hu.MAP]
XRCC5, WRN, C6orf136, PAXX [hu.MAP3]
XRCC5, LONP1, YARS1, DYNC1H1, NCOA5 [Havugimana2012]
SMNDC1, XRCC5, PSG9, KIF23, PSG3, SHCBP1, SECISBP2L, RACGAP1 [hu.MAP2]